LPS lipid A biosynthesis in Taibaiella chishuiensis

Class: Bacterial outer membrane biogenesis. Proteins placed by automatic annotation (unreviewed entries).

Member: UDP-3-O-(3-hydroxymyristoyl)glucosamine N-acyltransferase (EC 2.3.1.191). Genes: lpxD (B0I18_11273, A0A2P8CWB5)
  a UDP-3-O-[(3R)-3-hydroxyacyl]-alpha-D-glucosamine + a (3R)-hydroxyacyl-[ACP] = a UDP-2-N,3-O-bis[(3R)-3-hydroxyacyl]-alpha-D-glucosamine + holo-[ACP] + H(+) [RHEA:53836]
